Polypeptide chain elongation in Rhizopus delemar RA 99-880

Class: Protein biosynthesis. Proteins placed by automatic annotation (unreviewed entries).

Member. Genes: RO3G_03289 (I1BQV5), RO3G_06471 (I1BZY6), RO3G_07209 (I1C224), RO3G_07483 (I1C2U8)
  ATP + H2O = ADP + phosphate + H(+) [RHEA:13065]
Other members. Genes: RO3G_00750 (I1BIL6), MEF1 (RO3G_07529, I1C2Z4)
